(R)-pantothenate biosynthesis in Friedmanniella luteola

Class: Cofactor biosynthesis. Proteins placed by automatic annotation (unreviewed entries).

Sub-pathway: (R)-pantoate from 3-methyl-2-oxobutanoate
Step 1 of 2: 3-methyl-2-oxobutanoate hydroxymethyltransferase (EC 2.1.2.11). Genes: panB (SAMN04488543_4096, A0A1H1ZYG4)
  (6R)-5,10-methylene-5,6,7,8-tetrahydrofolate + 3-methyl-2-oxobutanoate + H2O = 2-dehydropantoate + (6S)-5,6,7,8-tetrahydrofolate [RHEA:11824]

Sub-pathway: (R)-pantothenate from (R)-pantoate and beta-alanine
Step 1 of 1: pantoate--beta-alanine ligase (AMP-forming) (EC 6.3.2.1). Genes: panC (SAMN04488543_4097, A0A1H1ZYQ8)
  (R)-pantoate + beta-alanine + ATP = (R)-pantothenate + AMP + diphosphate + H(+) [RHEA:10912]
